Organism: Pseudomonas kuykendallii. Proteins placed by automatic annotation (unreviewed entries).

Sub-pathway: L-methionine from S-methyl-5-thio-alpha-D-ribose 1-phosphate
Step 1 of 6: S-methyl-5-thioribose-1-phosphate isomerase (EC 5.3.1.23). Genes: mtnA (SAMN05216287_4338, A0A1H3GEC4)
  5-(methylsulfanyl)-alpha-D-ribose 1-phosphate = 5-(methylsulfanyl)-D-ribulose 1-phosphate [RHEA:19989]
  5-deoxy-alpha-D-ribose 1-phosphate = 5-deoxy-D-ribulose 1-phosphate [RHEA:61296]
Step 5 of 6: acireductone dioxygenase (Ni(2+)-requiring) (EC 1.13.11.53); acireductone dioxygenase (Fe(2+)-requiring) (EC 1.13.11.54). Genes: mtnD (SAMN05216287_2836, A0A1H3BGJ7)
  1,2-dihydroxy-5-(methylsulfanyl)pent-1-en-3-one + O2 = 3-(methylsulfanyl)propanoate + CO + formate + 2 H(+) [RHEA:14161]
  1,2-dihydroxy-5-(methylsulfanyl)pent-1-en-3-one + O2 = 4-methylsulfanyl-2-oxobutanoate + formate + 2 H(+) [RHEA:24504]

Pathway: L-methionine biosynthesis via salvage pathway (amino-acid biosynthesis) in Pseudomonas kuykendallii.
